A KEGG organism pathway
Organism: Actinoplanes oblitus (Prokaryotes > Bacteria > Actinomycetota > Actinoplanes)
Derived from the reference map by orthology, which does not show that the pathway is active here.
Only part of this genome's gene assignments is listed here.

[Reactions]
- 2-Oxo-2,3-dihydrofuran-5-acetate => 3-Oxoadipate. 2-Oxo-2,3-dihydrofuran-5-acetate + H2O <=> 3-Oxoadipate (R02991, EC 3.1.1.24). Catalysed by 3-oxoadipate enol-lactonase / 4-carboxymuconolactone decarboxylase: pcaC (ACTOB_002358).
- 2-Hydroxy-2,4-pentadienoate => 4-Hydroxy-2-oxopentanoate. 2-Hydroxy-2,4-pentadienoate + H2O <=> 4-Hydroxy-2-oxopentanoate (R02601, EC 4.2.1.80). Catalysed by 2-keto-4-pentenoate hydratase: ACTOB_004113.
- 4-Hydroxy-2-oxopentanoate => Acetaldehyde + Pyruvate. Acetaldehyde + Pyruvate <=> 4-Hydroxy-2-oxopentanoate (R00750, EC 4.1.3.39). Catalysed by 4-hydroxy 2-oxovalerate aldolase: dmpG (ACTOB_004115).
- Acetaldehyde <=> Acetyl-CoA. Acetaldehyde + CoA + NAD+ <=> Acetyl-CoA + NADH + H+ (R00228, EC 1.2.1.10). Catalysed by acetaldehyde dehydrogenase: ACTOB_004114.
- 2-Hydroxymuconate <=> gamma-Oxalocrotonate (R03966, EC 5.3.2.6). Catalysed by 4-oxalocrotonate tautomerase: ACTOB_003341, ACTOB_004072.
- 3-Oxoadipate => 3-Oxoadipyl-CoA. Succinyl-CoA + 3-Oxoadipate <=> Succinate + 3-Oxoadipyl-CoA (R02990, EC 2.8.3.6). Catalysed by 3-oxoadipate CoA-transferase, alpha subunit: ACTOB_003275; 3-oxoadipate CoA-transferase, beta subunit: ACTOB_003274.
- 3-Oxoadipyl-CoA => Succinyl-CoA + Acetyl-CoA. Succinyl-CoA + Acetyl-CoA <=> CoA + 3-Oxoadipyl-CoA (R00829, EC 2.3.1.16). Catalysed by acetyl-CoA acyltransferase: ACTOB_004136, ACTOB_004182, ACTOB_004583, ACTOB_007377.
- 3,4-Dihydroxybenzoate => 3-Carboxy-cis,cis-muconate. 3,4-Dihydroxybenzoate + Oxygen <=> 3-Carboxy-cis,cis-muconate (R01631, EC 1.13.11.3). Catalysed by protocatechuate 3,4-dioxygenase, alpha subunit: pcaG (ACTOB_002356); protocatechuate 3,4-dioxygenase, beta subunit: pcaH (ACTOB_002355).
- 3-Carboxy-cis,cis-muconate => 2-Carboxy-2,5-dihydro-5-oxofuran-2-acetate. 2-Carboxy-2,5-dihydro-5-oxofuran-2-acetate <=> 3-Carboxy-cis,cis-muconate (R03307, EC 5.5.1.2). Catalysed by 3-carboxy-cis,cis-muconate cycloisomerase: ACTOB_002357.
- 2-Carboxy-2,5-dihydro-5-oxofuran-2-acetate <=> 2-Oxo-2,3-dihydrofuran-5-acetate. 2-Carboxy-2,5-dihydro-5-oxofuran-2-acetate <=> 2-Oxo-2,3-dihydrofuran-5-acetate + CO2 (R03470, EC 4.1.1.44). Catalysed by 4-carboxymuconolactone decarboxylase: ACTOB_001076; 3-oxoadipate enol-lactonase / 4-carboxymuconolactone decarboxylase: pcaC.
- Parapyruvate => Pyruvate. Parapyruvate <=> 2 Pyruvate (R00008, EC 4.1.3.17). Catalysed by 4-hydroxy-4-methyl-2-oxoglutarate aldolase: ACTOB_006046, ACTOB_006184.
- 4-Hydroxybenzoate <=> 3,4-Dihydroxybenzoate. 4-Hydroxybenzoate + Oxygen + NADPH + H+ <=> 3,4-Dihydroxybenzoate + NADP+ + H2O (R01298, EC 1.14.13.2). Catalysed by p-hydroxybenzoate 3-monooxygenase: ACTOB_002353.
- 3-Hydroxypimeloyl-CoA => 3-Oxopimeloyl-CoA. 3-Hydroxypimeloyl-CoA + NAD+ <=> 3-Oxopimeloyl-CoA + NADH + H+ (R05305, EC 1.1.1.35). Catalysed by 3-hydroxyacyl-CoA dehydrogenase / enoyl-CoA hydratase / 3-hydroxybutyryl-CoA epimerase: ACTOB_002505.
- 3-Oxopimeloyl-CoA => Glutaryl-CoA. 3-Oxopimeloyl-CoA + CoA <=> Glutaryl-CoA + Acetyl-CoA (R05586, EC 2.3.1.16). Catalysed by acetyl-CoA acyltransferase: ACTOB_004136, ACTOB_004182, ACTOB_004583, ACTOB_007377.
- Glutaryl-CoA => Crotonoyl-CoA. Glutaryl-CoA + Electron-transferring flavoprotein <=> Crotonoyl-CoA + Reduced electron-transferring flavoprotein + CO2 (R02488, EC 1.3.8.6). Catalysed by glutaryl-CoA dehydrogenase: ACTOB_007252.
- Crotonoyl-CoA => (S)-3-Hydroxybutanoyl-CoA. (S)-3-Hydroxybutanoyl-CoA <=> Crotonoyl-CoA + H2O (R03026, EC 4.2.1.17). Catalysed by enoyl-CoA hydratase: ACTOB_007686; 3-hydroxyacyl-CoA dehydrogenase / enoyl-CoA hydratase / 3-hydroxybutyryl-CoA epimerase: ACTOB_002505.
- (S)-3-Hydroxybutanoyl-CoA => Acetoacetyl-CoA. (S)-3-Hydroxybutanoyl-CoA + NADP+ <=> Acetoacetyl-CoA + NADPH + H+ (R01976, EC 1.1.1.157). Catalysed by 3-hydroxybutyryl-CoA dehydrogenase: ACTOB_006433, ACTOB_007719.
- Acetoacetyl-CoA => Acetyl-CoA. 2 Acetyl-CoA <=> CoA + Acetoacetyl-CoA (R00238, EC 2.3.1.16, 2.3.1.9). Catalysed by acetyl-CoA C-acetyltransferase: ACTOB_000784, ACTOB_002506, ACTOB_003569, ACTOB_004145, ACTOB_006069, ACTOB_006350, ACTOB_007704; acetyl-CoA acyltransferase: ACTOB_004136, ACTOB_004182, ACTOB_004583, ACTOB_007377.
- (1E)-4-Oxobut-1-ene-1,2,4-tricarboxylate => 4-Carboxy-4-hydroxy-2-oxoadipate. 4-Carboxy-4-hydroxy-2-oxoadipate <=> (1E)-4-Oxobut-1-ene-1,2,4-tricarboxylate + H2O (R04478, EC 4.2.1.83). Catalysed by 4-oxalomesaconate hydratase: ACTOB_006183.
- 4-Carboxy-4-hydroxy-2-oxoadipate <=> Oxaloacetate + Pyruvate (R00350, EC 4.1.3.17). Catalysed by 4-hydroxy-4-methyl-2-oxoglutarate aldolase: ACTOB_006046, ACTOB_006184.
- (1E)-4-Oxobut-1-ene-1,2,4-tricarboxylate <=> (1E,3E)-4-Hydroxybuta-1,3-diene-1,2,4-tricarboxylate (R07839, EC 5.3.2.8). Catalysed by 4-oxalomesaconate tautomerase: ACTOB_006185.

The pathway described above: Benzoate degradation - Actinoplanes oblitus
KEGG pathway aou00362
Class: Metabolism > Xenobiotics biodegradation and metabolism
